Organism: Photobacterium lutimaris. Proteins placed by automatic annotation (unreviewed entries).

Member: D-alanine--D-alanine ligase (EC 6.3.2.4). Genes: ddl (C9I99_00120, A0A2T3J2F0), ddl (C9I99_03855, A0A2T3J4C7)
  2 D-alanine + ATP = D-alanyl-D-alanine + ADP + phosphate + H(+) [RHEA:11224]
Member: UDP-N-acetylmuramate dehydrogenase (EC 1.3.1.98). Genes: murB (C9I99_21830, A0A2T3IS80)
  UDP-N-acetyl-alpha-D-muramate + NADP(+) = UDP-N-acetyl-3-O-(1-carboxyvinyl)-alpha-D-glucosamine + NADPH + H(+) [RHEA:12248]
Member: glutamate racemase (EC 5.1.1.3). Genes: murI (C9I99_23690, A0A2T3IP82)
  L-glutamate = D-glutamate [RHEA:12813]
Member: UDP-N-acetylmuramoyl-L-alanine--D-glutamate ligase (EC 6.3.2.9). Genes: murD (C9I99_16870, A0A2T3IW90)
  UDP-N-acetyl-alpha-D-muramoyl-L-alanine + D-glutamate + ATP = UDP-N-acetyl-alpha-D-muramoyl-L-alanyl-D-glutamate + ADP + phosphate + H(+) [RHEA:16429]
Member: UDP-N-acetylglucosamine 1-carboxyvinyltransferase (EC 2.5.1.7). Genes: murA (C9I99_16990, A0A2T3IWB2)
  phosphoenolpyruvate + UDP-N-acetyl-alpha-D-glucosamine = UDP-N-acetyl-3-O-(1-carboxyvinyl)-alpha-D-glucosamine + phosphate [RHEA:18681]
Member: UDP-N-acetylmuramate--L-alanine ligase (EC 6.3.2.8). Genes: murC (C9I99_16855, A0A2T3IWB8)
  UDP-N-acetyl-alpha-D-muramate + L-alanine + ATP = UDP-N-acetyl-alpha-D-muramoyl-L-alanine + ADP + phosphate + H(+) [RHEA:23372]
Member: UDP-N-acetylmuramoyl-L-alanyl-D-glutamate--2,6-diaminopimelate ligase (EC 6.3.2.13). Genes: murE (C9I99_16885, A0A2T3IWA9)
  UDP-N-acetyl-alpha-D-muramoyl-L-alanyl-D-glutamate + meso-2,6-diaminopimelate + ATP = UDP-N-acetyl-alpha-D-muramoyl-L-alanyl-gamma-D-glutamyl-meso-2,6-diaminopimelate + ADP + phosphate + H(+) [RHEA:23676]
Member: peptidoglycan glycosyltransferase (EC 2.4.99.28). Genes: mrdB (C9I99_18530, A0A2T3IUX3), mtgA (C9I99_18605, A0A2T3IV24), mrcB (C9I99_16610, A0A2T3IW43), ftsW (C9I99_16865, A0A2T3IW96), C9I99_15600 (A0A2T3IX33), mrcB (C9I99_11500, A0A2T3IZK9), mrdB (C9I99_03100, A0A2T3J411)
  [GlcNAc-(1->4)-Mur2Ac(oyl-L-Ala-gamma-D-Glu-L-Lys-D-Ala-D-Ala)](n)-di-trans,octa-cis-undecaprenyl diphosphate + beta-D-GlcNAc-(1->4)-Mur2Ac(oyl-L-Ala-gamma-D-Glu-L-Lys-D-Ala-D-Ala)-di-trans,octa-cis-undecaprenyl diphosphate = [GlcNAc-(1->4)-Mur2Ac(oyl-L-Ala-gamma-D-Glu-L-Lys-D-Ala-D-Ala)](n+1)-di-trans,octa-cis-undecaprenyl diphosphate + di-trans,octa-cis-undecaprenyl diphosphate + H(+) [RHEA:23708]
Member: UDP-N-acetylmuramoyl-tripeptide--D-alanyl-D-alanine ligase (EC 6.3.2.10). Genes: murF (C9I99_16880, A0A2T3IW92)
  D-alanyl-D-alanine + UDP-N-acetyl-alpha-D-muramoyl-L-alanyl-gamma-D-glutamyl-meso-2,6-diaminopimelate + ATP = UDP-N-acetyl-alpha-D-muramoyl-L-alanyl-gamma-D-glutamyl-meso-2,6-diaminopimeloyl-D-alanyl-D-alanine + ADP + phosphate + H(+) [RHEA:28374]
Member: phospho-N-acetylmuramoyl-pentapeptide-transferase (EC 2.7.8.13). Genes: mraY (C9I99_16875, A0A2T3IW93)
  UDP-N-acetyl-alpha-D-muramoyl-L-alanyl-gamma-D-glutamyl-meso-2,6-diaminopimeloyl-D-alanyl-D-alanine + di-trans,octa-cis-undecaprenyl phosphate = di-trans,octa-cis-undecaprenyl diphospho-N-acetyl-alpha-D-muramoyl-L-alanyl-D-glutamyl-meso-2,6-diaminopimeloyl-D-alanyl-D-alanine + UMP [RHEA:28386]
Member: undecaprenyldiphospho-muramoylpentapeptide beta-N-acetylglucosaminyltransferase (EC 2.4.1.227). Genes: murG (C9I99_16860, A0A2T3IW94)
  di-trans,octa-cis-undecaprenyl diphospho-N-acetyl-alpha-D-muramoyl-L-alanyl-D-glutamyl-meso-2,6-diaminopimeloyl-D-alanyl-D-alanine + UDP-N-acetyl-alpha-D-glucosamine = di-trans,octa-cis-undecaprenyl diphospho-[N-acetyl-alpha-D-glucosaminyl-(1->4)]-N-acetyl-alpha-D-muramoyl-L-alanyl-D-glutamyl-meso-2,6-diaminopimeloyl-D-alanyl-D-alanine + UDP + H(+) [RHEA:31227]
Other members. Genes: C9I99_25155 (A0A2T3ILV0), mviN (C9I99_20530, A0A2T3IU35), mrdA (C9I99_18535, A0A2T3IUX5), C9I99_18520 (A0A2T3IUY8), ftsI (C9I99_16890, A0A2T3IW95), C9I99_06260 (A0A2T3J0T0), C9I99_08450 (A0A2T3J206), C9I99_03985 (A0A2T3J4E0), C9I99_04350 (A0A2T3J4L7), C9I99_04850 (A0A2T3J4W7)

Pathway: peptidoglycan biosynthesis (cell wall biogenesis) in Photobacterium lutimaris.
